GDP-alpha-D-mannose biosynthesis in Ancylostoma ceylanicum

Class: Nucleotide-sugar biosynthesis. Proteins placed by automatic annotation (unreviewed entries).

Sub-pathway: alpha-D-mannose 1-phosphate from D-fructose 6-phosphate
Step 1 of 2: mannose-6-phosphate isomerase (EC 5.3.1.8). Genes: Acey_s0110.g188 (Y032_0110g188, A0A016TEK7), Acey_s0015.g2723 (Y032_0015g2723, A0A016V7F8)
  D-mannose 6-phosphate = D-fructose 6-phosphate [RHEA:12356]
Step 2 of 2: phosphomannomutase (EC 5.4.2.8). Genes: Acey_s0078.g1161 (Y032_0078g1161, A0A016TTF9), ANCCEY_11711 (A0A0D6LNI2)
  alpha-D-mannose 1-phosphate = D-mannose 6-phosphate [RHEA:11140]

Not placed at a step:
Other members. Genes: Acey_s0110.g188 (Y032_0110g188, A0A016TER6), Acey_s0043.g794 (Y032_0043g794, A0A016UFF8), Acey_s0015.g2723 (Y032_0015g2723, A0A016V9B4), ANCCEY_05823 (A0A0D6LSQ5), ANCCEY_05824 (A0A0D6LYB4), ANCCEY_03245 (A0A0D6M0P2), ANCCEY_00809 (A0A0D6MB83)
